XMP biosynthesis via de novo pathway in Roseateles puraquae

Class: Purine metabolism. Proteins placed by automatic annotation (unreviewed entries).

Sub-pathway: XMP from IMP
Step 1 of 1: IMP dehydrogenase (EC 1.1.1.205). Genes: guaB (CDO81_10940, A0A254NCW2)
  IMP + NAD(+) + H2O = XMP + NADH + H(+) [RHEA:11708]
